Nitrotoluene degradation - Shewanella oneidensis
KEGG pathway son00633
Organism: Shewanella oneidensis (Prokaryotes > Bacteria > other Gammaproteobacteria > Shewanella)
Projected from a reference pathway through KEGG orthologs, so not all of it need apply to this organism.
Class: Metabolism > Xenobiotics biodegradation and metabolism

Reactions
- Trinitrotoluene => 4-Hydroxylamino-2,6-dinitrotoluene. Trinitrotoluene + 2 NADPH + 2 H+ <=> 4-Hydroxylamino-2,6-dinitrotoluene + 2 NADP+ + H2O (R08014, EC 1.-.-.-). Catalysed by nitroreductase / dihydropteridine reductase: nfnB (SO_3715); N-ethylmaleimide reductase: sye2 (SO_2453), sye1 (SO_2454), sye4 (SO_3392), sye3 (SO_4153).
- Trinitrotoluene => 4-Hydroxylamino-2,6-dinitrotoluene. Trinitrotoluene + 2 NADH + 2 H+ <=> 4-Hydroxylamino-2,6-dinitrotoluene + 2 NAD+ + H2O (R08017, EC 1.-.-.-). Catalysed by nitroreductase / dihydropteridine reductase: nfnB; N-ethylmaleimide reductase: sye2, sye1, sye4, sye3.
- Trinitrotoluene => 2-Hydroxylamino-4,6-dinitrotoluene. Trinitrotoluene + 2 NADH + 2 H+ <=> 2-Hydroxylamino-4,6-dinitrotoluene + 2 NAD+ + H2O (R08042, EC 1.-.-.-). Catalysed by nitroreductase / dihydropteridine reductase: nfnB; N-ethylmaleimide reductase: sye2, sye1, sye4, sye3.
